RNA polymerase in Haloglomus halophilum ZY41

Genome GCF_024298885.1 (Euryarchaeota); 10 of 16 orthologous groups present.

- RpoA, DNA-directed RNA polymerase, alpha subunit/40 kD subunit (COG0202): NL114_RS19330 (WP_254822550.1, 253 aa)
- RpoB, DNA-directed RNA polymerase, beta subunit/140 kD subunit (COG0085): NL114_RS11345 (WP_254821035.1, 608 aa), NL114_RS11350 (WP_254824707.1, 521 aa)
- RpoC, DNA-directed RNA polymerase, beta' subunit/160 kD subunit (COG0086): NL114_RS11335 (WP_254821033.1, 908 aa), NL114_RS11340 (WP_254821034.1, 990 aa)
- RpoF, DNA-directed RNA polymerase, subunit F (COG1460): NL114_RS13735 (WP_254821490.1, 118 aa)
- RpoZ, DNA-directed RNA polymerase, subunit K/omega (COG1758): NL114_RS19300 (WP_254824749.1, 64 aa)
- RPB5, DNA-directed RNA polymerase, subunit H, RpoH/RPB5 (COG2012): NL114_RS11355 (WP_254821036.1, 75 aa)
- RPB7, DNA-directed RNA polymerase, subunit E'/Rpb7 (COG1095): NL114_RS03255 (WP_254823369.1, 191 aa)
- RPB9, DNA-directed RNA polymerase, subunit M/Transcription elongation factor TFIIS (COG1594): NL114_RS00040 (WP_254822761.1, 108 aa), NL114_RS14650 (WP_254821660.1, 108 aa), NL114_RS21275 (WP_254824847.1, 595 aa)
- RPB11, DNA-directed RNA polymerase, subunit L/RPAC2 (COG1761): NL114_RS14400 (WP_254821613.1, 95 aa)
- RPC10, DNA-directed RNA polymerase, subunit RPC12/RpoP, contains C4-type Zn-finger (COG1996): NL114_RS02765 (WP_248653523.1, 44 aa)
Not found in this genome: RpoD (COG0568), RpoE (COG1595), RpoE (COG3343), RpoEps (COG5503), RpoN (COG1508), FliA (COG1191)
